MapMan bin: Solute transport > primary active transport > ABC superfamily
Species: Citrus clementina
Database: MapMan bin assignment (PLAZA 5.0)
Identifier: 24.1.3
Parent bin: Solute transport > primary active transport
Child terms with annotated genes: Solute transport > primary active transport > ABC superfamily > ABC1 family (41); Solute transport > primary active transport > ABC superfamily > ABC2 family (62)

Solute transport > primary active transport > ABC superfamily > ABC1 family (41):
Ciclev10004149m.g Ciclev10018229m.g Ciclev10024781m.g Ciclev10033411m.g LOC18031329 LOC18031871 LOC18033021 LOC18033086 LOC18033294 LOC18033555 LOC18035982 LOC18036774 LOC18037160 LOC18037332 LOC18038294 LOC18038353 LOC18038354 LOC18038750 LOC18039076 LOC18039138 LOC18040406 LOC18041642 LOC18043701 LOC18044764 LOC18045519
LOC18046228 LOC18046661 LOC18047343 LOC18048843 LOC18049739 LOC18049805 LOC18051066 LOC18052594 LOC18052595 LOC18053179 LOC18054567 LOC18054881 LOC18054882 LOC18054883 LOC18054884 LOC18055440

Solute transport > primary active transport > ABC superfamily > ABC2 family (62):
- LOC18043497 (ABC transporter G family member 6)
- LOC18045899 (pleiotropic drug resistance protein 1)
- LOC18039121 (ABC transporter G family member 34)
- LOC18031275 (ABC transporter G family member 8)
- Ciclev10013618m.g
- LOC18043579 (ABC transporter G family member 28)
- LOC18039617 (ABC transporter G family member 20)
- LOC18054219 (ABC transporter G family member 9)
- LOC18039122 (ABC transporter G family member 34)
- LOC18031478 (pleiotropic drug resistance protein 3)
- LOC18053572 (ABC transporter G family member 7)
- LOC18038312 (ABC transporter G family member 22)
- LOC18043506 (ABC transporter G family member 21)
- LOC18054060 (pleiotropic drug resistance protein 1)
- LOC18035916 (pleiotropic drug resistance protein 1)
- LOC18035994 (ABC transporter G family member 29)
- LOC18045738 (pleiotropic drug resistance protein 2)
- LOC18036075 (pleiotropic drug resistance protein 1)
- LOC18045900 (pleiotropic drug resistance protein 1)
- LOC18047120 (ABC transporter G family member 11)
- LOC18047991 (pleiotropic drug resistance protein 3)
- LOC18035930 (pleiotropic drug resistance protein 1)
- LOC18048322 (pleiotropic drug resistance protein 3)
- LOC18055584 (ABC transporter G family member 32)
- LOC18031296 (ABC transporter G family member 15)
- LOC18039484 (pleiotropic drug resistance protein 3)
- LOC18046591 (ABC transporter A family member 7)
- Ciclev10027486m.g
- LOC18041872 (ABC transporter G family member 5)
- LOC18035829 (pleiotropic drug resistance protein 1)
- LOC18048969 (ABC transporter G family member 9)
- LOC18038685 (ABC transporter G family member 14)
- LOC18053889 (ABC transporter G family member 10)
- LOC18036118 (pleiotropic drug resistance protein 1)
- Ciclev10027401m.g
- Ciclev10027224m.g
- Ciclev10030355m.g
- LOC18036098 (pleiotropic drug resistance protein 1)
- LOC18036425 (ABC transporter G family member 11)
- LOC18031564 (ABC transporter A family member 1)
- LOC18034929 (ABC transporter G family member 3)
- Ciclev10017645m.g
- LOC18055457 (ABC transporter G family member 26)
- LOC18053068 (ABC transporter G family member 13)
- LOC18046592 (ABC transporter A family member 2)
- LOC18039350 (ABC transporter G family member 20)
- LOC18035983 (pleiotropic drug resistance protein 1)
- LOC18034762 (ABC transporter G family member 11)
- LOC18039803 (ABC transporter G family member 20)
- LOC18051988 (ABC transporter G family member 10)
- LOC18035967 (pleiotropic drug resistance protein 1)
- LOC18034149 (ABC transporter G family member 28)
- LOC18034796 (ABC transporter G family member 11)
- LOC18034107 (ABC transporter G family member 31)
- LOC18039618 (ABC transporter G family member 20)
- LOC18034439 (ABC transporter G family member 31)
- LOC18047313 (ABC transporter G family member 23)
- LOC18053067 (ABC transporter G family member 15)
- LOC18039363 (pleiotropic drug resistance protein 3)
- LOC18037937 (ABC transporter G family member 34)
- LOC18036683 (ABC transporter G family member 11)
- Ciclev10025177m.g
